Chromatin organisation > DNA methylation > RNA-directed DNA methylation (RdDM) pathway > downstream SUVH-DNAJ methylation reader complex
Capsicum annuum, MapMan bin assignment (PLAZA 5.0)

Identifier: 12.5.1.16
Parent bin: Chromatin organisation > DNA methylation > RNA-directed DNA methylation (RdDM) pathway
Child terms with annotated genes: Chromatin organisation > DNA methylation > RNA-directed DNA methylation (RdDM) pathway > downstream SUVH-DNAJ methylation reader complex > methylated DNA binding component SUVH1/3 (2); Chromatin organisation > DNA methylation > RNA-directed DNA methylation (RdDM) pathway > downstream SUVH-DNAJ methylation reader complex > chaperone component DNAJ1/2 (4)

Chromatin organisation > DNA methylation > RNA-directed DNA methylation (RdDM) pathway > downstream SUVH-DNAJ methylation reader complex > methylated DNA binding component SUVH1/3 (2):
- CAN.G490.12
- CAN.G959.34

Chromatin organisation > DNA methylation > RNA-directed DNA methylation (RdDM) pathway > downstream SUVH-DNAJ methylation reader complex > chaperone component DNAJ1/2 (4):
- CAN.G1140.5
- CAN.G1256.9
- CAN.G475.34
- CAN.G523.15
